Organism: Oceanobacillus sojae. Proteins placed by automatic annotation (unreviewed entries).

Other members. Genes: nirB (OSO01_20580, A0A511ZIP7)

Pathway: nitrate reduction (assimilation) (nitrogen metabolism) in Oceanobacillus sojae.
